A KEGG organism pathway
Organism: Deinococcus aetherius (Prokaryotes > Bacteria > Deinococcota > Deinococcus)
The steps and any description are KEGG's general ones. This genome's genes are matched to them by orthology.
Only part of this genome's gene assignments is listed here.

Reaction sequence 1:
1. Cob(II)yrinate a,c diamide => Adenosyl cobyrinate a,c diamide. 2 ATP + 2 Cob(II)yrinate a,c diamide + [Reduced NADPH---hemoprotein reductase] <=> 2 Triphosphate + 2 Adenosyl cobyrinate a,c diamide + [Oxidized NADPH---hemoprotein reductase] (R12184, EC 2.5.1.17). Catalysed by cob(I)alamin adenosyltransferase: DAETH_13930; cob(I)alamin adenosyltransferase: DAETH_00460.
2. Adenosyl cobyrinate a,c diamide => Adenosyl cobyrinate hexaamide. Adenosyl cobyrinate a,c diamide + 4 L-Glutamine + 4 ATP + 4 H2O <=> Adenosyl cobyrinate hexaamide + 4 L-Glutamate + 4 Orthophosphate + 4 ADP (R05225, EC 6.3.5.10). Catalysed by adenosylcobyric acid synthase: cobQ (DAETH_00540).
3. Adenosyl cobyrinate hexaamide => Adenosyl cobinamide. ATP + Adenosyl cobyrinate hexaamide + (R)-1-Aminopropan-2-ol <=> ADP + Orthophosphate + Adenosyl cobinamide (R07302, EC 6.3.1.10). Catalysed by adenosylcobinamide-phosphate synthase: cobD (DAETH_00520).
4. Adenosyl cobinamide => Adenosyl cobinamide phosphate. Adenosyl cobinamide + ATP <=> Adenosyl cobinamide phosphate + ADP (R05221, EC 2.7.1.156). Catalysed by adenosylcobinamide kinase / adenosylcobinamide-phosphate guanylyltransferase: DAETH_00550. Alternatively: Adenosyl cobinamide + GTP <=> Adenosyl cobinamide phosphate + GDP (R06558, EC 2.7.1.156). Catalysed by adenosylcobinamide kinase / adenosylcobinamide-phosphate guanylyltransferase: DAETH_00550.
- Alternative to steps 3-4: Adenosyl cobyrinate hexaamide => Adenosyl cobinamide phosphate. Adenosyl cobyrinate hexaamide + D-1-Aminopropan-2-ol O-phosphate + ATP <=> Adenosyl cobinamide phosphate + ADP + Orthophosphate (R06529, EC 6.3.1.10). Catalysed by adenosylcobinamide-phosphate synthase: cobD.
5. Adenosyl cobinamide phosphate => Adenosine-GDP-cobinamide. Adenosyl cobinamide phosphate + GTP <=> Adenosine-GDP-cobinamide + Diphosphate (R05222, EC 2.7.7.62). Catalysed by adenosylcobinamide kinase / adenosylcobinamide-phosphate guanylyltransferase: DAETH_00550.
6. New starting compound: Dimethylbenzimidazole => N1-(5-Phospho-alpha-D-ribosyl)-5,6-dimethylbenzimidazole. Nicotinate D-ribonucleotide + Dimethylbenzimidazole <=> Nicotinate + N1-(5-Phospho-alpha-D-ribosyl)-5,6-dimethylbenzimidazole + H+ (R04148, EC 2.4.2.21). Catalysed by nicotinate-nucleotide--dimethylbenzimidazole phosphoribosyltransferase: cobT (DAETH_00560).
7. N1-(5-Phospho-alpha-D-ribosyl)-5,6-dimethylbenzimidazole => alpha-Ribazole. N1-(5-Phospho-alpha-D-ribosyl)-5,6-dimethylbenzimidazole + H2O <=> alpha-Ribazole + Orthophosphate (R04594, EC 3.1.3.73). Catalysed by alpha-ribazole phosphatase: DAETH_05420.
8. Adenosine-GDP-cobinamide + alpha-Ribazole => Cobamide coenzyme. Cobamide coenzyme + GMP <=> Adenosine-GDP-cobinamide + alpha-Ribazole (R05223, EC 2.7.8.26). Catalysed by adenosylcobinamide-GDP ribazoletransferase: cobS (DAETH_00430).

Reaction sequence 2 (genes listed for only part of it):
1. L-Glutamate => L-Glutamyl-tRNA(Glu). tRNA(Glu) + L-Glutamate + ATP <=> L-Glutamyl-tRNA(Glu) + Diphosphate + AMP (R05578, EC 6.1.1.17). Catalysed by glutamyl-tRNA synthetase: gltX (DAETH_11460), gluQ (DAETH_13200).
2. L-Glutamyl-tRNA(Glu) => (S)-4-Amino-5-oxopentanoate. L-Glutamyl-tRNA(Glu) + NADPH + H+ <=> (S)-4-Amino-5-oxopentanoate + tRNA(Glu) + NADP+ (R04109, EC 1.2.1.70). Catalysed by glutamyl-tRNA reductase: hemA (DAETH_30400).
3. (S)-4-Amino-5-oxopentanoate => 5-Aminolevulinate. 5-Aminolevulinate <=> (S)-4-Amino-5-oxopentanoate (R02272, EC 5.4.3.8). Catalysed by glutamate-1-semialdehyde 2,1-aminomutase: hemL (DAETH_08360).
4. 5-Aminolevulinate => Porphobilinogen. 2 5-Aminolevulinate <=> Porphobilinogen + 2 H2O (R00036, EC 4.2.1.24). Catalysed by porphobilinogen synthase: DAETH_19260.
5. Porphobilinogen => Hydroxymethylbilane. 4 Porphobilinogen + H2O <=> Hydroxymethylbilane + 4 Ammonia (R00084, EC 2.5.1.61). Catalysed by hydroxymethylbilane synthase: hemC (DAETH_30990).
6. Hydroxymethylbilane => Uroporphyrinogen III. Hydroxymethylbilane <=> Uroporphyrinogen III + H2O (R03165, EC 4.2.1.75). Catalysed by uroporphyrinogen III methyltransferase / synthase: DAETH_30420.
7. Uroporphyrinogen III => Coproporphyrinogen III. Reaction R03197.
8. Coproporphyrinogen III => Protoporphyrinogen IX. Reaction R03220 or R06895.
9. Protoporphyrinogen IX => Protoporphyrin. Reaction R03222 or R09489 or R12605.
10. Protoporphyrin => Heme. Reaction R00310.

Further reactions:
- Uroporphyrinogen III => Precorrin 2. 2 S-Adenosyl-L-methionine + Uroporphyrinogen III <=> 2 S-Adenosyl-L-homocysteine + Precorrin 2 (R03194, EC 2.1.1.107). Catalysed by uroporphyrinogen III methyltransferase / synthase: DAETH_30420.
- Sirohydrochlorin => Cobalt-sirohydrochlorin. Sirohydrochlorin + Cobalt ion <=> Cobalt-sirohydrochlorin + 2 H+ (R05807, EC 4.99.1.3). Catalysed by sirohydrochlorin cobaltochelatase: DAETH_01970.
- Hydrogenobyrinate a,c diamide => Cob(II)yrinate a,c diamide. Hydrogenobyrinate a,c diamide + Cobalt ion + ATP + H2O <=> Cob(II)yrinate a,c diamide + Orthophosphate + ADP + H+ (R05227, EC 6.6.1.2). Catalysed by cobaltochelatase CobN: cobN (DAETH_00480).
- Siroheme => 12,18-Didecarboxysiroheme. Siroheme <=> 12,18-Didecarboxysiroheme + 2 CO2 (R12000, EC 4.1.1.111). Catalysed by siroheme decarboxylase: DAETH_00270.
- Cob(I)yrinate a,c diamide => Adenosyl cobyrinate a,c diamide. Cob(I)yrinate a,c diamide + ATP <=> Adenosyl cobyrinate a,c diamide + Triphosphate (R05220, EC 2.5.1.17). Catalysed by cob(I)alamin adenosyltransferase: DAETH_13930; cob(I)alamin adenosyltransferase: DAETH_00460.
- Protoporphyrin => Magnesium protoporphyrin. ATP + Protoporphyrin + Magnesium cation + H2O <=> ADP + Orthophosphate + Magnesium protoporphyrin + 2 H+ (R03877, EC 6.6.1.1). Catalysed by magnesium chelatase subunit D: DAETH_00510; magnesium chelatase subunit I: DAETH_29820.
- Heme => Heme O. Heme + H2O + trans,trans-Farnesyl diphosphate <=> Heme O + Diphosphate (R07411, EC 2.5.1.141). Catalysed by heme o synthase: ctaB (DAETH_29860).
- Heme O => Heme A. Heme O + H2O + 2 Acceptor <=> Heme A + 2 Reduced acceptor (R07412, EC 1.17.99.9). Catalysed by heme a synthase: DAETH_29850.
- Cob(I)alamin => Cobamide coenzyme. ATP + Cob(I)alamin <=> Triphosphate + Cobamide coenzyme (R01492, EC 2.5.1.17). Catalysed by cob(I)alamin adenosyltransferase: DAETH_13930; cob(I)alamin adenosyltransferase: DAETH_00460.
- Cobinamide => Adenosyl cobinamide. ATP + Cobinamide <=> Triphosphate + Adenosyl cobinamide (R07268, EC 2.5.1.17). Catalysed by cob(I)alamin adenosyltransferase: DAETH_13930; cob(I)alamin adenosyltransferase: DAETH_00460.

Name of this pathway: Porphyrin metabolism - Deinococcus aetherius
KEGG pathway dah00860
Class: Metabolism > Metabolism of cofactors and vitamins

Porphyrins are a group of chemical compounds with the backbone ring structure consisting of four linked pyrrole units. Metal complexes of porphyrins, as well as those of corrinoids with the one-carbon shorter ring structure, play important biological roles. They include iron-containing heme, magnesium-containing chlorophyll, nickel-containing coenzyme F430 and cobalt-containing cobamide (such as vitamin B12 coenzyme) as shown in this map.

Modules complete in this genome:
- Cobalamin biosynthesis, cobyrinate a,c-diamide => cobalamin (M00122)
